# Ubiquinone and other terpenoid-quinone biosynthesis - Microbulbifer thermotolerans
KEGG pathway mthd00130
Organism: Microbulbifer thermotolerans (Prokaryotes > Bacteria > other Gammaproteobacteria > Microbulbifer)
Genes are placed on KEGG's reference pathway by orthology. The organism may not use every step.
Class: Metabolism > Metabolism of cofactors and vitamins

Ubiquinone (UQ), also called coenzyme Q, and plastoquinone (PQ) are electron carriers in oxidative phosphorylation and photosynthesis, respectively. The quinoid nucleus of ubiquinone is derived from the shikimate pathway; 4-hydroxybenzoate is directly formed from chorismate in bacteria, while it can be formed from either chorismate or tyrosine in yeast. The following biosynthesis of terpenoid moiety involves reactions of prenylation, decarboxylation, and three hydroxylations alternating with three methylations. The order of these reactions are somewhat different between bacteria and yeast. Phylloquinone (vitamin K1), menaquinone (vitamin K2), and tocopherol (vitamin E) are fat-soluble vitamins. Phylloquinone is a compound present in all photosynthetic plants serving as a cofactor for photosystem I-mediated electron transport. Menaquinone is an obligatory component of the electron-transfer pathway in bacteria.

Ubiquinone biosynthesis, prokaryotes, chorismate (+ polyprenyl-PP) => ubiquinol (module M00117, complete in this genome)
Step 1: Chorismate <=> 4-Hydroxybenzoate. 4-Hydroxybenzoate + Pyruvate <=> Chorismate (R01302, EC 4.1.3.40). Catalysed by chorismate lyase: A3224_15955.
Step 2: 4-Hydroxybenzoate + all-trans-Polyprenyl diphosphate => 4-Hydroxy-3-polyprenylbenzoate. all-trans-Polyprenyl diphosphate + 4-Hydroxybenzoate <=> 4-Hydroxy-3-polyprenylbenzoate + Diphosphate (R05000, EC 2.5.1.39). Catalysed by 4-hydroxybenzoate polyprenyltransferase: ubiA (A3224_15960).
Step 3: 4-Hydroxy-3-polyprenylbenzoate => 2-Polyprenylphenol. 2-Polyprenylphenol + CO2 <=> 4-Hydroxy-3-polyprenylbenzoate (R04985, EC 4.1.1.98). Catalysed by 4-hydroxy-3-polyprenylbenzoate decarboxylase: A3224_00955; flavin prenyltransferase: A3224_04235.
Step 4: 2-Polyprenylphenol => 2-Polyprenyl-6-hydroxyphenol. 2-Polyprenylphenol + NADPH + H+ + Oxygen <=> 2-Polyprenyl-6-hydroxyphenol + NADP+ + H2O (R08768, EC 1.14.13.240). Catalysed by 2-polyprenylphenol 6-hydroxylase: A3224_14120.
Step 5: 2-Polyprenyl-6-hydroxyphenol => 2-Polyprenyl-6-methoxyphenol. 2-Polyprenyl-6-hydroxyphenol + S-Adenosyl-L-methionine <=> 2-Polyprenyl-6-methoxyphenol + S-Adenosyl-L-homocysteine (R08769, EC 2.1.1.222). Catalysed by 2-polyprenyl-6-hydroxyphenyl methylase / 3-demethylubiquinone-9 3-methyltransferase: A3224_06890.
Step 6: 2-Polyprenyl-6-methoxyphenol => 2-Methoxy-6-all-trans-polyprenyl-1,4-benzoquinol. 2-Polyprenyl-6-methoxyphenol + Oxygen <=> 2-Methoxy-6-all-trans-polyprenyl-1,4-benzoquinol + H2O (R12658, EC 1.14.13.-). Catalysed by 2-octaprenyl-6-methoxyphenol hydroxylase: A3224_14125.
Step 7: 2-Methoxy-6-all-trans-polyprenyl-1,4-benzoquinol => 5-Methoxy-2-methyl-3-(all-trans-polyprenyl)benzene-1,4-diol. S-Adenosyl-L-methionine + 2-Methoxy-6-all-trans-polyprenyl-1,4-benzoquinol <=> S-Adenosyl-L-homocysteine + 5-Methoxy-2-methyl-3-(all-trans-polyprenyl)benzene-1,4-diol (R09737, EC 2.1.1.201). Catalysed by demethylmenaquinone methyltransferase / 2-methoxy-6-polyprenyl-1,4-benzoquinol methylase: ubiE (A3224_15580).
Step 8: 5-Methoxy-2-methyl-3-(all-trans-polyprenyl)benzene-1,4-diol => 3-Demethylubiquinol. 5-Methoxy-2-methyl-3-(all-trans-polyprenyl)benzene-1,4-diol + Reduced acceptor + Oxygen <=> 3-Demethylubiquinol + Acceptor + H2O (R12067, EC 1.14.99.60). Catalysed by 3-demethoxyubiquinol 3-hydroxylase: A3224_02115.
Step 9: 3-Demethylubiquinol => Ubiquinol. S-Adenosyl-L-methionine + 3-Demethylubiquinol <=> S-Adenosyl-L-homocysteine + Ubiquinol (R12657, EC 2.1.1.64). Catalysed by 2-polyprenyl-6-hydroxyphenyl methylase / 3-demethylubiquinone-9 3-methyltransferase: A3224_06890.

Further reactions
- 1,4-Dihydroxy-2-naphthoyl-CoA => 1,4-Dihydroxy-2-naphthoate. 1,4-Dihydroxy-2-naphthoyl-CoA + H2O <=> 1,4-Dihydroxy-2-naphthoate + CoA (R07262, EC 3.1.2.28). Catalysed by 1,4-dihydroxy-2-naphthoyl-CoA hydrolase: A3224_13090.
- Demethylmenaquinol => Menaquinol. Demethylmenaquinol + S-Adenosyl-L-methionine <=> Menaquinol + S-Adenosyl-L-homocysteine (R09736, EC 2.1.1.163). Catalysed by demethylmenaquinone methyltransferase / 2-methoxy-6-polyprenyl-1,4-benzoquinol methylase: ubiE.
- Phylloquinone => Phylloquinol. Phylloquinone + NADH + H+ <=> Phylloquinol + NAD+ (R03816, EC 1.6.5.2). Catalysed by NAD(P)H dehydrogenase (quinone): A3224_05790.
- Links 2-Polyprenyl-3-methyl-6-methoxy-1,4-benzoquinone and 2-Polyprenyl-3-methyl-5-hydroxy-6-methoxy-1,4-benzoquinone. 2-Polyprenyl-3-methyl-6-methoxy-1,4-benzoquinone + Reduced acceptor + Oxygen <=> 2-Polyprenyl-3-methyl-5-hydroxy-6-methoxy-1,4-benzoquinone + Acceptor + H2O (R08775, EC 1.14.13.-). Catalysed by 3-demethoxyubiquinol 3-hydroxylase: A3224_02115.
- Menaquinone => Menaquinol. Menaquinone + H+ + NADH <=> Menaquinol + NAD+ (R02964, EC 1.6.5.2). Catalysed by NAD(P)H dehydrogenase (quinone): A3224_05790.
- 3-(4-Hydroxyphenyl)pyruvate => Homogentisate. 3-(4-Hydroxyphenyl)pyruvate + Oxygen <=> Homogentisate + CO2 (R02521, EC 1.13.11.27). Catalysed by 4-hydroxyphenylpyruvate dioxygenase: A3224_00690.
- 4-Hydroxybenzoyl-CoA => 4-Hydroxybenzoate. 4-Hydroxybenzoyl-CoA + H2O <=> 4-Hydroxybenzoate + CoA (R01301, EC 3.1.2.23). Catalysed by 4-hydroxybenzoyl-CoA thioesterase: A3224_03380.
- 2-Polyprenyl-6-methoxyphenol + Oxygen <=> 2-Polyprenyl-6-methoxy-1,4-benzoquinone + H2O (R08773, EC 1.14.13.-). Catalysed by 2-octaprenyl-6-methoxyphenol hydroxylase: A3224_14125.
- 2-Polyprenyl-6-methoxy-1,4-benzoquinone + S-Adenosyl-L-methionine <=> 2-Polyprenyl-3-methyl-6-methoxy-1,4-benzoquinone + S-Adenosyl-L-homocysteine (R08774). Catalysed by demethylmenaquinone methyltransferase / 2-methoxy-6-polyprenyl-1,4-benzoquinol methylase: ubiE.

Modules complete in this genome
- Ubiquinone biosynthesis, prokaryotes, chorismate (+ polyprenyl-PP) => ubiquinol (M00117)
- Ubiquinone biosynthesis, O2-independent, prokaryotes, chorismate (+ polyprenyl-PP) => ubiquinol (M00989)
